Histidine biosynthesis in Aegicerativicinus sediminis SM2-F

Genome GCF_015476115.1 (Bacteroidota); 10 of 11 orthologous groups present.

- PrsA, Phosphoribosylpyrophosphate synthetase (COG0462; EC 2.7.6.1): ISU00_RS03835 (WP_228852720.1, 314 aa)
  D-ribose 5-phosphate + ATP = 5-phospho-alpha-D-ribose 1-diphosphate + AMP + H(+)
- HisG, ATP phosphoribosyltransferase (COG0040; EC 2.4.2.17): ISU00_RS15665 (WP_228851616.1, 285 aa)
  1-(5-phospho-beta-D-ribosyl)-ATP + diphosphate = 5-phospho-alpha-D-ribose 1-diphosphate + ATP
- HisI2, Phosphoribosyl-ATP pyrophosphohydrolase (COG0140; EC 3.6.1.31): ISU00_RS15630 (WP_228851609.1, 200 aa)
  1-(5-phospho-beta-D-ribosyl)-ATP + H2O = 1-(5-phospho-beta-D-ribosyl)-5'-AMP + diphosphate + H(+)
- HisI1, Phosphoribosyl-AMP cyclohydrolase (COG0139; EC 3.5.4.19): ISU00_RS15630 (WP_228851609.1, 200 aa)
  1-(5-phospho-beta-D-ribosyl)-5'-AMP + H2O = 1-(5-phospho-beta-D-ribosyl)-5-[(5-phospho-beta-D-ribosylamino)methylideneamino]imidazole-4-carboxamide
- HisA, Phosphoribosylformimino-5-aminoimidazole carboxamide ribonucleotide (ProFAR) isomerase (COG0106; EC 5.3.1.16): ISU00_RS15640 (WP_228851611.1, 244 aa)
  1-(5-phospho-beta-D-ribosyl)-5-[(5-phospho-beta-D-ribosylamino)methylideneamino]imidazole-4-carboxamide = 5-[(5-phospho-1-deoxy-D-ribulos-1-ylimino)methylamino]-1-(5-phospho-beta-D-ribosyl)imidazole-4-carboxamide
- HisF, Imidazole glycerol-phosphate, synthase subunit (COG0107; EC 4.3.2.10): ISU00_RS15635 (WP_228851610.1, 251 aa)
  5-[(5-phospho-1-deoxy-D-ribulos-1-ylimino)methylamino]-1-(5-phospho-beta-D-ribosyl)imidazole-4-carboxamide + L-glutamine = D-erythro-1-(imidazol-4-yl)glycerol 3-phosphate + 5-amino-1-(5-phospho-beta-D-ribosyl)imidazole-4-carboxamide + L-glutamate + H(+)
- HisH, Imidazole glycerol-phosphate synthase, glutamine amidotransferase subunit (COG0118; EC 4.3.2.10): ISU00_RS15645 (WP_228851612.1, 193 aa)
  5-[(5-phospho-1-deoxy-D-ribulos-1-ylimino)methylamino]-1-(5-phospho-beta-D-ribosyl)imidazole-4-carboxamide + L-glutamine = D-erythro-1-(imidazol-4-yl)glycerol 3-phosphate + 5-amino-1-(5-phospho-beta-D-ribosyl)imidazole-4-carboxamide + L-glutamate + H(+)
- HisB2, Imidazole glycerol-phosphate dehydratase (COG0131; EC 4.2.1.19): ISU00_RS15650 (WP_228851613.1, 376 aa)
  D-erythro-1-(imidazol-4-yl)glycerol 3-phosphate = 3-(imidazol-4-yl)-2-oxopropyl phosphate + H2O
- HisB1/GmhB, Histidinol phosphatase, HAD superfamily (COG0241; EC 3.1.3.15): ISU00_RS15650 (WP_228851613.1, 376 aa)
  L-histidinol phosphate + H2O = L-histidinol + phosphate
- HisD, Histidinol dehydrogenase (COG0141; EC 1.1.1.23): ISU00_RS15660 (WP_228851615.1, 430 aa)
  L-histidinol + 2 NAD(+) + H2O = L-histidine + 2 NADH + 3 H(+)
Not found in this genome: HIS2 (COG1387)
